Organism: Laribacter hongkongensis HLHK9. Proteins placed by automatic annotation (unreviewed entries).

Sub-pathway: carbamoyl phosphate from L-arginine
Step 1 of 2: arginine deiminase (EC 3.5.3.6). Genes: arcA-1 (LHK_02729, C1DD78), arcA-2 (LHK_02734, C1DD83)
  L-arginine + H2O = L-citrulline + NH4(+) [RHEA:19597]

Pathway: L-arginine degradation via ADI pathway (amino-acid degradation) in Laribacter hongkongensis HLHK9.
